# Protein biosynthesis > ribosome biogenesis > large ribosomal subunit (LSU) > LSU processome > 60S ribosomal subunit cytoplasmic maturation > maturation factor (REIL)

Organism: Brassica oleracea
Source: MapMan bin assignment (PLAZA 5.0)

Genes assigned to this bin (8):
- BolC1t00743H
- BolC1t05292H
- BolC4t26963H
- BolC5t33423H
- BolC7t42216H
- BolC7t43744H
- BolC8t47735H
- BolC8t51492H

Identifier: 17.1.2.2.3.2
Parent bin: Protein biosynthesis > ribosome biogenesis > large ribosomal subunit (LSU) > LSU processome > 60S ribosomal subunit cytoplasmic maturation
